One subsystem of EMBL GEMs Halobacillus hunanensis Marseille P3457, a genome-scale metabolic model of Halobacillus hunanensis Marseille P3457: 3 reactions and 8 genes.
The model file names no subsystems; reactions are grouped by the subsystem or pathway that their identifiers have in BiGG, VMH, KEGG or MetaCyc, so a group may be only a fragment of its pathway.

reaction | equation | compartment | EC | gene rule | PMID
Alcohol dehydrogenase  glycerol  NADP | D-Glyceraldehyde + H+ + NADPH -> Glycerol + NADP+ | cytosol | 1.1.1.72 | WP_079527024.1 or WP_079529546.1 | -
Dihydroxyacetone kinase | ATP + Dihydroxyacetone -> ADP + Dihydroxyacetone phosphate + H+ | cytosol | 2.7.1.29 | WP_079527082.1 or WP_079527989.1 | -
D-Glyceraldehyde dehydrogenase | D-Glyceraldehyde + H2O + NAD+ -> (R)-Glycerate + 2 H+ + NADH | cytosol | 1.2.1.3 | WP_079525521.1 or WP_079527838.1 or WP_079527963.1 or WP_079528686.1 | -

Genes: WP_079527024.1, WP_079529546.1, WP_079527082.1, WP_079527989.1, WP_079525521.1, WP_079527838.1, WP_079527963.1, WP_079528686.1

Subsystem: Glycerolipid metabolism